Organism: Capsicum annuum
Source: MapMan bin assignment (PLAZA 5.0)

Genes assigned to this bin (2):
- CAN.G1126.25
- CAN.G170.67

MapMan bin: Lipid metabolism > glycerolipid biosynthesis > phosphatidylethanolamine > lyso-phosphatidylethanolamine acyltransferase (LPEAT)
Identifier: 5.2.4.4
Parent bin: Lipid metabolism > glycerolipid biosynthesis > phosphatidylethanolamine
